Exchange and demand reactions in Actinomyces radicidentis CCUG 36733
Subsystem of EMBL GEMs Actinomyces radicidentis CCUG 36733, a genome-scale metabolic model of Actinomyces radicidentis CCUG 36733. It holds 138 reactions.

Boundary reactions, extracellular space, both ways: (S)-Propane-1,2-diol; D-Glucose; H2O; H+; 2-Phosphoglycolate; L-Leucine; 3-Oxoadipate; L-Alanine; Chloride; L-alanine-D-glutamate-meso-2,6-diaminoheptanedioate-D-alanine; Dextrin; L-Arabinose; L Arabinitol; Acetaldehyde; N-Acetyl-D-glucosamine; Choline; N-Acetyl-D-mannosamine; Phosphate; Ammonium; Adenine; 2-Oxoglutarate; L-Malate; D-Alanyl-D-alanine; L-Asparagine; L-Cysteine; D-Alanine; L-Glutamine; Glycine; L-Serine; Allantoin; Cys-Gly; Maltose; D Arabinose; Fe3+; L-Lysine; L-Aspartate; Potassium; L-Proline; Beta-Alanine; Cellobiose; Methanol; Alpha Methyl D glucoside; Beta Methylglucoside; Benzoate; Calcium; Cellulose (n=6 repeating units); N,N'-diacetylchitobiose; Magnesium; Mn2+; Co2+; Zinc; Succinate; CO2; L-Carnitine; Cu2+; O2; L-Cystathionine; L-Glutamate; Decanoate (n-C10:0); D-Lactate; Deoxyribose; D-Serine; Ethanolamine; Fe2+; Folate; D-Fructose; L-Fucose; Fumarate; Glycerophosphoglycerol; D-Galactose; Galactitol; D-Glucosamine; Reduced glutathione; D-Gluconate; Beta-1,3/1,4-glucan (Barley, n=6, Glc beta1->3,4 Glc); Beta-1,3/1,4-glucan (Barley, n=4, Glc beta1->3,4 Glc); Glycerol 3-phosphate; D-Glyceraldehyde; Glycine betaine; Glycolate; Glycerol; Oxidized glutathione; Hydrogen peroxide; Guanine; Hydrogen sulfide; Protoheme; L-Histidine; 4-Hydroxyphenylacetate; Hypoxanthine; L-Isoleucine; Myo-Inositol; Lactose; L-Lactate; Laminaribiose; D-Malate; Maltoheptaose; D-Mannose; Two linked disacharide pentapeptide murein units (uncrosslinked, middle of chain); Two disacharide linked murein units, pentapeptide crosslinked tetrapeptide (A2pm->D-ala) (middle of chain); Two disacharide linked murein units, pentapeptide corsslinked tripeptide (A2pm->A2pm) (middle of chain); Three linked disacharide pentapeptide murein units (uncrosslinked, middle of chain); Three disacharide linked murein units (pentapeptide crosslinked tetrapeptide (A2pm->D-ala) tetrapeptide corsslinked tetrapeptide (A2pm->D-ala)) (middle of chain); L-Methionine; S-Methyl-L-methionine; Molybdate; Undecaprenyl-diphospho-N-acetylmuramoyl-(N-acetylglucosamine)-L-ala-D-glu-meso-2,6-diaminopimeloyl-D-ala-D-ala; Undecaprenyl diphosphate; Methanesulfonate; Nitrous oxide; Nitrite; UMP; Nitrate; Nitric oxide; Undecaprenyl diphosphate galactose-rhamnose-mannose-abequose-acetyl; Octanoate (n-C8:0); Phthiocerol dimycocerosate A (Mtb); Urate; L-Valine; Raffinose; Ribitol; Spermidine; Urea; D-Ribose; L-Rhamnose; Salmochelin-S4-Fe-III; Salmochelin-S4; Sucrose; L-tartrate; Thiamin; Thymine; Trehalose; Uracil; Xanthine; L-Xylulose.

Boundary reactions, cytosol, leaves the system: Bis-molybdopterin guanine dinucleotide; Molybdate; (2R,4S)-2-methyl-2,3,3,4-tetrahydroxytetrahydrofuran; Siroheme.